EMBL GEMs Arthrobacter alpinus ERGS4 06: 4 hydroxyphenylacetate catabolism
Organism: Arthrobacter alpinus ERGS4 06
8 reactions and 6 genes.
The model file names no subsystems; reactions are grouped by the subsystem or pathway that their identifiers have in BiGG, VMH, KEGG or MetaCyc, so a group may be only a fragment of its pathway.

1. 4 hydroxyphenylacetate 3 monooxygenase FADH2, EC 1.14.14.9
   FADH2 + O2 + 4-Hydroxyphenylacetate → FAD + H2O + 3-4-Dihydroxyphenylacetate  (cytosol)
   Genes: WP_062288231.1

2. 3 4 dihydroxyphenylacetate 2 3 dioxygenase, EC 1.13.11.15
   O2 + 3-4-Dihydroxyphenylacetate → H+ + 2-Hydroxy-5-carboxymethylmuconate-Semialdehyde  (cytosol)

3. 4 carboxy 2 hydroxymuconate 6 semialdehyde dehydrogenase, EC 1.2.1.60
   H2O + NAD+ + 2-Hydroxy-5-carboxymethylmuconate-Semialdehyde → 2 H+ + NADH + 5-Carboxymethyl-2-hydroxymuconate  (cytosol)
   Genes: WP_062285624.1 or WP_062290921.1

4. 5 carboxymethyl 2 hydroxymuconate delta isomerase, EC 5.3.3.10
   5-Carboxymethyl-2-hydroxymuconate → 5-Carboxy-2-oxohept-3-enedioate  (cytosol)

5. 5 carboxy 2 oxohept 3 enedioate decarboxylation
   H+ + 5-Carboxy-2-oxohept-3-enedioate → CO2 + 2-Hydroxyhepta-2-4-dienedioate  (cytosol)
   Genes: WP_062293254.1

6. 2hh24dd hydratase
   H2O + 2-Hydroxyhepta-2-4-dienedioate → 4-Hydroxy-2-ketopimelate  (cytosol)
   Genes: WP_062285628.1

7. 4h2kpi Lyase, EC 4.1.2.52
   4-Hydroxy-2-ketopimelate → Pyruvate + Succinic semialdehyde  (cytosol)
   Genes: WP_062285630.1

8. 4 hydroxyphenylacetate 3 monooxygenase nadh, EC 1.14.14.9
   H+ + NADH + O2 + 4-Hydroxyphenylacetate → H2O + NAD+ + 3-4-Dihydroxyphenylacetate  (cytosol)
   Genes: WP_062288231.1

Genes: WP_062285628.1, WP_062285630.1, WP_062288231.1, WP_062285624.1, WP_062290921.1, WP_062293254.1